urate conversion to allantoin II

Organism: Ananas comosus
Source: PineappleCyc enzyme list, placed on PMN pathways by enzyme name (computationally predicted pathway/genome database)

Reactions in order:
1. urate + NADH + H+ + dioxygen => (S)-5-hydroxyisourate + NAD+ + H2O (EC 1.14.13.113; RXN-11186)
   enzyme: FAD-dependent urate hydroxylase, encoded by Aco003188, Aco024070, Aco007856
2. (S)-5-hydroxyisourate + H2O => (S)-2-oxo-4-hydroxy-4-carboxy-5-ureidoimidazoline + H+ (EC 3.5.2.17; 3.5.2.17-RXN)
   enzyme: 5-hydroxyisourate hydrolase, encoded by Aco012926
3. H+ + (S)-2-oxo-4-hydroxy-4-carboxy-5-ureidoimidazoline => (S)-(+)-allantoin + CO2 (EC 4.1.1.97; RXN-6201)
   enzyme: 5-hydroxy-2-oxo-4-ureido-2,5-dihydro-1H imidazole-5-carboxylate decarboxylase, encoded by Aco012926

Genes (4): Aco003188, Aco024070, Aco007856, Aco012926

Identifier: PWY-7394
Pathway class: Urate Degradation
Linked pathways: (S)-(+)-allantoin -> Allantoin Degradation
Evidence in the reference record: computational

Summary (from the reference record of this pathway):
Summary from MetaCyc:

The purine degradation pathway plays an important role in nitrogen metabolism in most organisms. The final product of de novo purine biosynthesis, IMP, is degraded through sequential enzymatic steps into urate, which contains a high level of nitrogen [PMID 11891236] (see purine nucleotides degradation II (aerobic)). In most organisms, including some bacteria, plants, and certain animals, urate is metabolized via a common pathway, producing the stereospecific form (S)-(+)-allantoin as the final product [PMID 16317038]. Some organisms that are not able to degrade urate include humans, apes, birds and reptiles [PMID 16462750].

It has previously been thought that allantoin is formed from urate in a single step, catalyzed by urate oxidase. However, it is now established that the process involves three different enzymes [PMID 16462750]. In the first step of the pathway urate is oxidized to (S)-5-hydroxyisourate. There are four analogous types of urate hydroxylase enzymes, all of which hydroxylate urate to (S)-5-hydroxyisourate. The first type, encoded by the G-10284 gene, was discovered in Glycine max [PMID 16593585]. The other three types are represented by the HpxO from Klebsiella pneumoniae [PMID 19260710], HpyO from Xanthomonas campestris [PMID 23760935], and PuuD from Agrobacterium tumefaciens [PMID 26349049].

(S)-5-hydroxyisourate is relatively unstable, and indeed decomposes in vitro to yield allantoin. However, this spontaneous reaction is unlikely to be physiologically relevant, because spontaneous decomposition yields racemic allantoin, while organisms contain mostly the (S)-(+)-allantoin enantiomer.

An enzyme that catalyzes the hydrolysis of the N1-C6 bond of (S)-5-hydroxyisourate, forming (S)-2-oxo-4-hydroxy-4-carboxy-5-ureidoimidazoline, has been discovered and isolated from Glycine max [PMID 10567345]. An enzyme that catalyzes the decarboxylation of (S)-2-oxo-4-hydroxy-4-carboxy-5-ureidoimidazoline to (S)-(+)-allantoin was first discovered in mouse [PMID 16462750] and eventually purified from Klebsiella pneumoniae [PMID 20826786].
